MapMan bin: Nucleotide metabolism > purines > GMP biosynthesis > IMP dehydrogenase (IMPDH)
Species: Magnolia biondii
Database: MapMan bin assignment (PLAZA 5.0)
Identifier: 6.1.2.2
Parent bin: Nucleotide metabolism > purines > GMP biosynthesis

Genes assigned to this bin (1):
- MBI02_g32629_MAGBIO
